EMBL GEMs Desulfotomaculum putei DSM 12395: NAD Metabolism
Organism: Desulfotomaculum putei DSM 12395
4 reactions and 4 genes.
The model file names no subsystems; reactions are grouped by the subsystem or pathway that their identifiers have in BiGG, VMH, KEGG or MetaCyc, so a group may be only a fragment of its pathway.

reaction | equation | compartment | EC | gene rule | PMID
Nicotinate-mononucleotide adenylyltransferase | ATP + Deamino-NAD+ + L-Glutamine + H2O -> AMP + L-Glutamate + H+ + NAD+ + Diphosphate | cytosol | 6.3.5.1 | WP_073233968.1 or WP_073234261.1 | -
Nicotinamide ribonucleotide phosphohydrolase | H2O + NMN -> Phosphate + N Ribosylnicotinamide C11H15N2O5 | cytosol | 3.1.3.5 | WP_073234554.1 or WP_073234615.1 | -
Nicotinate D-ribonucleotide synthase (ATP) | ATP + Nicotinate D-ribonucleoside -> ADP + H+ + Nicotinate D-ribonucleotide | cytosol | 2.7.1.173 | WP_073234554.1 | -
5'-nucleotidase | H2O + Nicotinate D-ribonucleotide -> Phosphate + Nicotinate D-ribonucleoside | cytosol | 3.1.3.5 | WP_073234615.1 | -